A KEGG organism pathway
Organism: Pseudomonas hefeiensis (Prokaryotes > Bacteria > other Gammaproteobacteria > Pseudomonas)
The steps and any description are KEGG's general ones. This genome's genes are matched to them by orthology.

Genes
PSH57_00750: 16S ribosomal RNA [K01977]
PSH57_08585: 16S ribosomal RNA [K01977]
PSH57_24270: 16S ribosomal RNA [K01977]
PSH57_25185: 16S ribosomal RNA [K01977]
PSH57_26050: 16S ribosomal RNA [K01977]
PSH57_00765: 23S ribosomal RNA [K01980]
PSH57_08600: 23S ribosomal RNA [K01980]
PSH57_24255: 23S ribosomal RNA [K01980]
PSH57_25170: 23S ribosomal RNA [K01980]
PSH57_26035: 23S ribosomal RNA [K01980]
rrf (PSH57_00770): 5S ribosomal RNA [K01985]
rrf (PSH57_00775): 5S ribosomal RNA [K01985]
rrf (PSH57_08605): 5S ribosomal RNA [K01985]
rrf (PSH57_24250): 5S ribosomal RNA [K01985]
rrf (PSH57_25165): 5S ribosomal RNA [K01985]
rrf (PSH57_26030): 5S ribosomal RNA [K01985]
rpsA (PSH57_20470): 30S ribosomal protein S1 [K02945]
rpsB (PSH57_23120): 30S ribosomal protein S2 [K02967]
rpsC (PSH57_25890): 30S ribosomal protein S3 [K02982]
rpsD (PSH57_25800): 30S ribosomal protein S4 [K02986]
rpsE (PSH57_25835): 30S ribosomal protein S5 [K02988]
rpsF (PSH57_02860): 30S ribosomal protein S6 [K02990]
rpsG (PSH57_25940): 30S ribosomal protein S7 [K02992]
rpsH (PSH57_25850): 30S ribosomal protein S8 [K02994]
rpsI (PSH57_04955): 30S ribosomal protein S9 [K02996]
rpsJ (PSH57_25925): 30S ribosomal protein S10 [K02946]
rpsK (PSH57_25805): 30S ribosomal protein S11 [K02948]
rpsL (PSH57_25945): 30S ribosomal protein S12 [K02950]
rpsM (PSH57_25810): 30S ribosomal protein S13 [K02952]
rpsN (PSH57_25855): 30S ribosomal protein S14 [K02954]
rpsO (PSH57_04125): 30S ribosomal protein S15 [K02956]
rpsP (PSH57_23460): 30S ribosomal protein S16 [K02959]
rpsQ (PSH57_25875): 30S ribosomal protein S17 [K02961]
rpsR (PSH57_02865): 30S ribosomal protein S18 [K02963]
rpsS (PSH57_25900): 30S ribosomal protein S19 [K02965]
rpsT (PSH57_24650): 30S ribosomal protein S20 [K02968]
rpsU (PSH57_26300): 30S ribosomal protein S21 [K02970]
rplA (PSH57_25970): 50S ribosomal protein L1 [K02863]
rplB (PSH57_25905): 50S ribosomal protein L2 [K02886]
rplC (PSH57_25920): 50S ribosomal protein L3 [K02906]
rplD (PSH57_25915): 50S ribosomal protein L4 [K02926]
rplE (PSH57_25860): 50S ribosomal protein L5 [K02931]
rplF (PSH57_25845): 50S ribosomal protein L6 [K02933]
rplI (PSH57_02875): 50S ribosomal protein L9 [K02939]
rplJ (PSH57_25965): 50S ribosomal protein L10 [K02864]
rplK (PSH57_25975): 50S ribosomal protein L11 [K02867]
rplL (PSH57_25960): 50S ribosomal protein L7/L12 [K02935]
rplM (PSH57_04950): 50S ribosomal protein L13 [K02871]
rplN (PSH57_25870): 50S ribosomal protein L14 [K02874]
rplO (PSH57_25825): 50S ribosomal protein L15 [K02876]
rplP (PSH57_25885): 50S ribosomal protein L16 [K02878]
rplQ (PSH57_25790): 50S ribosomal protein L17 [K02879]
rplR (PSH57_25840): 50S ribosomal protein L18 [K02881]
rplS (PSH57_23445): 50S ribosomal protein L19 [K02884]
rplT (PSH57_18785): 50S ribosomal protein L20 [K02887]
rplU (PSH57_24675): 50S ribosomal protein L21 [K02888]
rplV (PSH57_25895): 50S ribosomal protein L22 [K02890]
rplW (PSH57_25910): 50S ribosomal protein L23 [K02892]
rplX (PSH57_25865): 50S ribosomal protein L24 [K02895]
PSH57_24120: 50S ribosomal protein L25/general stress protein Ctc [K02897]
rpmA (PSH57_24670): 50S ribosomal protein L27 [K02899]
rpmB (PSH57_28250): 50S ribosomal protein L28 [K02902]
rpmC (PSH57_25880): 50S ribosomal protein L29 [K02904]
rpmD (PSH57_25830): 50S ribosomal protein L30 [K02907]
rpmE (PSH57_02220): 50S ribosomal protein L31 [K02909]
rpmF (PSH57_08040): 50S ribosomal protein L32 [K02911]
rpmG (PSH57_28245): 50S ribosomal protein L33 [K02913]
rpmH (PSH57_29120): 50S ribosomal protein L34 [K02914]
rpmI (PSH57_18790): 50S ribosomal protein L35 [K02916]
rpmJ (PSH57_25815): 50S ribosomal protein L36 [K02919]

Name of this pathway: Ribosome - Pseudomonas hefeiensis
KEGG pathway phef03010
Class: Genetic Information Processing > Translation
